A KEGG organism pathway
Organism: Rummeliibacillus stabekisii (Prokaryotes > Bacteria > Bacilli > Rummeliibacillus)
The steps and any description are KEGG's general ones. This genome's genes are matched to them by orthology.
Only part of this genome's gene assignments is listed here.

## Interactions and regulation (reference wiring, genes placed by orthology)
- D-Glucose is linked to ATY39_06715 [crr] (relation type not given).
- ATY39_06715 [crr] is linked to D-Glucose 6-phosphate (relation type not given).
- N-Acetyl-D-glucosamine is linked to ATY39_03935 [nagE] (relation type not given).
- ATY39_03935 [nagE] is linked to N-Acetyl-D-glucosamine 6-phosphate (relation type not given).
- Maltose/D-Glucose is linked to ATY39_06715 [crr] (relation type not given).
- ATY39_06715 [crr] is linked to Maltose 6'-phosphate/D-Glucose 6-phosphate (relation type not given).
- Sucrose is linked to ATY39_06705 [scrA] (relation type not given).
- ATY39_06705 [scrA] is linked to Sucrose 6-phosphate (relation type not given).
- Arbutin/Salicin/Cellobiose is linked to ATY39_06715 [crr] (relation type not given).
- ATY39_06715 [crr] is linked to Arbutin 6-phosphate/Salicin 6-phosphate/6-Phospho-beta-D-glucosyl-(1,4)-D-glucose (relation type not given).
- alpha,alpha-Trehalose is linked to ATY39_06715 [crr] (relation type not given).
- ATY39_06715 [crr] is linked to alpha,alpha'-Trehalose 6-phosphate (relation type not given).
- N-Acetylmuramate is linked to ATY39_06715 [crr] (relation type not given).
- ATY39_06715 [crr] is linked to N-Acetylmuramic acid 6-phosphate (relation type not given).

## Genes
- ATY39_06715: sugar PTS system EIIA component [K02777; EC 2.7.1.-]
- ATY39_03935: PTS N-acetyl glucosamine transporter subunit IIABC [K02804; EC 2.7.1.193]
- ATY39_06705: PTS sugar transporter subunit IIA [K02810; EC 2.7.1.211]
- ATY39_03960: phosphoenolpyruvate--protein phosphotransferase [K08483; EC 2.7.3.9]

This pathway is Phosphotransferase system (PTS) - Rummeliibacillus stabekisii.
KEGG pathway rst02060
Class: Environmental Information Processing > Membrane transport

The phosphoenolpyruvate (PEP)-dependent phosphotransferase system (PTS) is a major mechanism used by bacteria for uptake of carbohydrates, particularly hexoses, hexitols, and disaccharides, where the source of energy is from PEP. The PTS consists of two general components, enzyme I (EI) and histidine phosphocarrier protein (HPr), and of membrane-bound sugar specific permeases (enzymes II). Each enzyme II (EII) complex consists of one or two hydrophobic integral membrane domains (domains C and D) and two hydrophilic domains (domains A and B). EII complexes may exist as distinct proteins or as a single multidomain protein. The PTS catalyzes the uptake of carbohydrates and their conversion into their respective phosphoesters during transport. There are four successive phosphoryl transfers in the PTS. Initial autophosphorylation of EI, using PEP as a substrate, is followed by transfer of the phosphoryl group from EI to HPr. EIIA catalyzes the self-phosphoryl transfer from HPr after which the phosphoryl group is transferred to histidine or cysteine residues of EIIB. The sugar is transported through the membrane-bound EIIC and is phosphorylated by the appropriate sugar-specific EIIB.
